Acetoin degradation in Belnapia rosea

Class: Ketone degradation. Proteins placed by automatic annotation (unreviewed entries).

Other members. Genes: SAMN04487779_1001658 (A0A1G6KV21)
